Gluconeogenesis in Sphingomonas jeddahensis

Class: Carbohydrate biosynthesis. Proteins placed by automatic annotation (unreviewed entries).

Member: glucose-6-phosphate isomerase (EC 5.3.1.9). Genes: pgi (SPHI_05030, A0A1V2EX43)
  alpha-D-glucose 6-phosphate = beta-D-fructose 6-phosphate [RHEA:11816]
Member: triose-phosphate isomerase (EC 5.3.1.1). Genes: tpiA (SPHI_28200, A0A1V2ER19)
  D-glyceraldehyde 3-phosphate = dihydroxyacetone phosphate [RHEA:18585]
